Vitamins and Cofactor Biosynthesis in Chryseobacterium piscicola DSM 21068
Subsystem of EMBL GEMs Chryseobacterium piscicola DSM 21068, a genome-scale metabolic model of Chryseobacterium piscicola DSM 21068. It holds 4 reactions and 3 genes.
The model file names no subsystems; reactions are grouped by the subsystem or pathway that their identifiers have in BiGG, VMH, KEGG or MetaCyc, so a group may be only a fragment of its pathway.

1. Acyl Carrier Protein Synthase, EC 3.6.1.-
   CoA + H2O → 2 H+ + Pantetheine 4'-phosphate + Adenosine 3',5'-bisphosphate  (cytosol)
   Genes: WP_076451819.1

2. Oxygen Independent coproporphyrinogen-III oxidase
   2 S-Adenosyl-L-methionine + Coproporphyrinogen III + 2 NADPH + 2 Ferredoxin (oxidized form 4:2) → 2 CO2 + 2 5'-Deoxyadenosine + 2 H+ + 2 L-Methionine + 2 NADP+ + Protoporphyrinogen IX + 2 Ferredoxin (reduced form 4:2)  (cytosol)
   Genes: WP_076452786.1

3. 5,10-methylenetetrahydrofolate reductase (FADH2), EC 1.7.99.5
   FADH2 + H+ + 5,10-Methylenetetrahydrofolate → 5-Methyltetrahydrofolate + FAD  (cytosol)

4. Phosphopantothenate-cysteine ligase, EC 6.3.2.5
   D-4'-Phosphopantothenate + CTP + L-Cysteine → N-((R)-4-Phosphopantothenoyl)-L-cysteine + CDP + H+ + Phosphate  (cytosol)
   Genes: WP_076449088.1

Genes: WP_076451819.1, WP_076452786.1, WP_076449088.1